Phosphatidylethanolamine biosynthesis in Amycolatopsis sacchari

Class: Phospholipid metabolism. Proteins placed by automatic annotation (unreviewed entries).

Sub-pathway: phosphatidylethanolamine from CDP-diacylglycerol
Step 2 of 2: phosphatidylserine decarboxylase (EC 4.1.1.65). Genes: psd (SAMN05421835_14410, A0A1I4DDF3)
  a 1,2-diacyl-sn-glycero-3-phospho-L-serine + H(+) = a 1,2-diacyl-sn-glycero-3-phosphoethanolamine + CO2 [RHEA:20828]
